A KEGG organism pathway
Organism: Staphylothermus hellenicus (Prokaryotes > Archaea > Thermoproteota > Staphylothermus)
The steps and any description are KEGG's general ones. This genome's genes are matched to them by orthology.

Reactions
Acetoacetyl-[acp] <=> (3R)-3-Hydroxybutanoyl-[acyl-carrier protein]. (3R)-3-Hydroxybutanoyl-[acyl-carrier protein] + NADP+ <=> Acetoacetyl-[acp] + NADPH + H+ (R04533, EC 1.1.1.100). Catalysed by 3-oxoacyl-[acyl-carrier protein] reductase: Shell_0184.
3-Oxohexanoyl-[acp] <=> (3R)-3-Hydroxyhexanoyl-[acyl-carrier protein]. (3R)-3-Hydroxyhexanoyl-[acyl-carrier protein] + NADP+ <=> 3-Oxohexanoyl-[acp] + NADPH + H+ (R04953, EC 1.1.1.100). Catalysed by 3-oxoacyl-[acyl-carrier protein] reductase: Shell_0184.
3-Oxooctanoyl-[acp] <=> (3R)-3-Hydroxyoctanoyl-[acyl-carrier protein]. (3R)-3-Hydroxyoctanoyl-[acyl-carrier protein] + NADP+ <=> 3-Oxooctanoyl-[acp] + NADPH + H+ (R04536, EC 1.1.1.100). Catalysed by 3-oxoacyl-[acyl-carrier protein] reductase: Shell_0184.
3-Oxodecanoyl-[acp] <=> (3R)-3-Hydroxydecanoyl-[acyl-carrier protein]. (3R)-3-Hydroxydecanoyl-[acyl-carrier protein] + NADP+ <=> 3-Oxodecanoyl-[acp] + NADPH (R04534, EC 1.1.1.100). Catalysed by 3-oxoacyl-[acyl-carrier protein] reductase: Shell_0184.
3-Oxododecanoyl-[acp] <=> (3R)-3-Hydroxydodecanoyl-[acyl-carrier protein]. (3R)-3-Hydroxydodecanoyl-[acyl-carrier protein] + NADP+ <=> 3-Oxododecanoyl-[acp] + NADPH + H+ (R04964, EC 1.1.1.100). Catalysed by 3-oxoacyl-[acyl-carrier protein] reductase: Shell_0184.
3-Oxotetradecanoyl-[acp] <=> (3R)-3-Hydroxytetradecanoyl-[acyl-carrier protein]. (3R)-3-Hydroxytetradecanoyl-[acyl-carrier protein] + NADP+ <=> 3-Oxotetradecanoyl-[acp] + NADPH + H+ (R04566, EC 1.1.1.100). Catalysed by 3-oxoacyl-[acyl-carrier protein] reductase: Shell_0184.
3-Oxohexadecanoyl-[acp] <=> (3R)-3-Hydroxypalmitoyl-[acyl-carrier protein]. (3R)-3-Hydroxypalmitoyl-[acyl-carrier protein] + NADP+ <=> 3-Oxohexadecanoyl-[acp] + NADPH + H+ (R04543, EC 1.1.1.100). Catalysed by 3-oxoacyl-[acyl-carrier protein] reductase: Shell_0184.
3-Oxoacyl-[acyl-carrier protein] <=> (3R)-3-Hydroxyacyl-[acyl-carrier protein]. (3R)-3-Hydroxyacyl-[acyl-carrier protein] + NADP+ <=> 3-Oxoacyl-[acyl-carrier protein] + NADPH + H+ (R02767, EC 1.1.1.100). Catalysed by 3-oxoacyl-[acyl-carrier protein] reductase: Shell_0184.
3-Oxostearoyl-[acp] <=> (3R)-3-Hydroxyoctadecanoyl-[acyl-carrier protein]. 3-Oxostearoyl-[acp] + NADPH + H+ <=> (3R)-3-Hydroxyoctadecanoyl-[acyl-carrier protein] + NADP+ (R07763, EC 1.1.1.100). Catalysed by 3-oxoacyl-[acyl-carrier protein] reductase: Shell_0184.

Compounds on the reference map, across all species
Acetyl-CoA; Malonyl-CoA; Palmitoyl-CoA; Acyl-[acyl-carrier protein]; Acyl-carrier protein; Hexadecanoic acid; Malonate; Long-chain fatty acid; 3-Oxoacyl-[acyl-carrier protein]; trans-2,3-Dehydroacyl-[acyl-carrier protein]; (9Z)-Octadecenoic acid; Oleoyl-[acyl-carrier protein]; Malonyl-[acyl-carrier protein]; (3R)-3-Hydroxyacyl-[acyl-carrier protein]; Octadecanoic acid; Decanoic acid; Dodecanoic acid; Long-chain acyl-CoA; Acetyl-[acyl-carrier protein]; Octadecanoyl-[acyl-carrier protein]; cis-Dec-3-enoyl-[acp]; But-2-enoyl-[acyl-carrier protein]; (3R)-3-Hydroxybutanoyl-[acyl-carrier protein]; (3R)-3-Hydroxydecanoyl-[acyl-carrier protein]; (3R)-3-Hydroxyoctanoyl-[acyl-carrier protein]; (3R)-3-Hydroxypalmitoyl-[acyl-carrier protein]; (3R)-3-Hydroxytetradecanoyl-[acyl-carrier protein]; Dodecanoyl-[acyl-carrier protein]; Acetoacetyl-[acp]; Butyryl-[acp]; 3-Oxohexanoyl-[acp]; (3R)-3-Hydroxyhexanoyl-[acyl-carrier protein]; trans-Hex-2-enoyl-[acp]; Hexanoyl-[acp]; 3-Oxooctanoyl-[acp]; trans-Oct-2-enoyl-[acp]; Octanoyl-[acp]; 3-Oxodecanoyl-[acp]; trans-Dec-2-enoyl-[acp]; Decanoyl-[acp]; 3-Oxododecanoyl-[acp]; (3R)-3-Hydroxydodecanoyl-[acyl-carrier protein]; trans-Dodec-2-enoyl-[acp]; 3-Oxotetradecanoyl-[acp]; trans-Tetradec-2-enoyl-[acp]; Tetradecanoyl-[acp]; 3-Oxohexadecanoyl-[acp]; trans-Hexadec-2-enoyl-[acp]; Hexadecanoyl-[acp]; Octanoic acid; Tetradecanoic acid; (9Z)-Hexadecenoic acid; 3-Oxostearoyl-[acp]; (3R)-3-Hydroxyoctadecanoyl-[acyl-carrier protein]; (2E)-Octadecenoyl-[acp]; Hexadecenoyl-[acyl-carrier protein]; Long-chain acyl-[acyl-carrier protein]; n-7 Unsaturated acyl-[acyl-carrier protein]

The pathway described above: Fatty acid biosynthesis - Staphylothermus hellenicus
KEGG pathway shc00061
Class: Metabolism > Lipid metabolism

Related pathways
Citrate cycle (TCA cycle); Fatty acid degradation; beta-Alanine metabolism; Glycerolipid metabolism; Glycerophospholipid metabolism; Pyruvate metabolism; Lipoic acid metabolism
